ultra-long-chain fatty acid biosynthesis in Heterosigma akashiwo
Subsystem of 16bestgem Heterosigma akashiwo, a genome-scale metabolic model of Heterosigma akashiwo. It holds 15 reactions and 17 genes.

1. RXN-20332
   malonyl-CoA + cerotoyl-CoA + H+ => 3-oxooctacosanoyl-CoA + CO2 + CoA  (cytosol)
   Genes: (H_akashiwo_Contig742_2_1) or (H_akashiwo_Contig3667_1_1 and H_akashiwo_Contig568_4_1 and H_akashiwo_Contig568_5_1 and H_akashiwo_Contig65_35_1) or (H_akashiwo_Contig70_32_1) or (H_akashiwo_Contig31_30_1) or (H_akashiwo_Contig248_15_1) or (H_akashiwo_Contig3667_1_1 and H_akashiwo_Contig568_4_1 and H_akashiwo_Contig568_5_1) or (H_akashiwo_Contig312_18_1) or (H_akashiwo_Contig568_4_1) or (H_akashiwo_Contig3667_1_1 and H_akashiwo_Contig568_5_1) or (H_akashiwo_Contig2468_1_1) or (H_akashiwo_Contig393_10_1)

2. RXN-20333
   3-oxooctacosanoyl-CoA + NADPH + H+ => (3R)-3-hydroxyoctacosanoyl-CoA + NADP+  (cytosol)
   Genes: (H_akashiwo_Contig135_9_1 and H_akashiwo_Contig220_6_1) or (H_akashiwo_Contig109_4_1)

3. RXN-20335
   trans-octacos-2-enoyl-CoA + NADPH + H+ => octacosanoyl-CoA + NADP+  (cytosol)
   Genes: (H_akashiwo_Contig1084_3_1) or (H_akashiwo_Contig3_209_1) or (H_akashiwo_Contig447_3_1)

4. RXN-20336
   malonyl-CoA + octacosanoyl-CoA + H+ => 3-oxotriacontanoyl-CoA + CO2 + CoA  (cytosol)
   Genes: (H_akashiwo_Contig3667_1_1 and H_akashiwo_Contig568_4_1 and H_akashiwo_Contig568_5_1 and H_akashiwo_Contig65_35_1) or (H_akashiwo_Contig70_32_1) or (H_akashiwo_Contig742_2_1) or (H_akashiwo_Contig31_30_1) or (H_akashiwo_Contig312_18_1) or (H_akashiwo_Contig248_15_1) or (H_akashiwo_Contig568_4_1) or (H_akashiwo_Contig3667_1_1 and H_akashiwo_Contig568_5_1) or (H_akashiwo_Contig3667_1_1 and H_akashiwo_Contig568_4_1 and H_akashiwo_Contig568_5_1) or (H_akashiwo_Contig2468_1_1) or (H_akashiwo_Contig393_10_1)

5. RXN-20337
   3-oxotriacontanoyl-CoA + NADPH + H+ => (3R)-3-hydroxytriacontanoyl-CoA + NADP+  (cytosol)
   Genes: (H_akashiwo_Contig135_9_1 and H_akashiwo_Contig220_6_1) or (H_akashiwo_Contig109_4_1)

6. RXN-20339
   trans-triaconta-2-enoyl-CoA + NADPH + H+ => triacontanoyl-CoA + NADP+  (cytosol)
   Genes: (H_akashiwo_Contig1084_3_1) or (H_akashiwo_Contig3_209_1) or (H_akashiwo_Contig447_3_1)

7. RXN-20340
   malonyl-CoA + triacontanoyl-CoA + H+ => 3-oxodotriacontanoyl-CoA + CO2 + CoA  (cytosol)
   Genes: (H_akashiwo_Contig3667_1_1 and H_akashiwo_Contig568_4_1 and H_akashiwo_Contig568_5_1 and H_akashiwo_Contig65_35_1) or (H_akashiwo_Contig70_32_1) or (H_akashiwo_Contig248_15_1) or (H_akashiwo_Contig3667_1_1 and H_akashiwo_Contig568_4_1 and H_akashiwo_Contig568_5_1) or (H_akashiwo_Contig312_18_1) or (H_akashiwo_Contig742_2_1) or (H_akashiwo_Contig31_30_1) or (H_akashiwo_Contig568_4_1) or (H_akashiwo_Contig3667_1_1 and H_akashiwo_Contig568_5_1) or (H_akashiwo_Contig2468_1_1) or (H_akashiwo_Contig393_10_1)

8. RXN-20341
   3-oxodotriacontanoyl-CoA + NADPH + H+ => (3R)-3-hydroxydotriacontanoyl-CoA + NADP+  (cytosol)
   Genes: (H_akashiwo_Contig135_9_1 and H_akashiwo_Contig220_6_1) or (H_akashiwo_Contig109_4_1)

9. RXN-20343
   trans-dotriaconta-2-enoyl-CoA + NADPH + H+ => dotriacontanoyl-CoA + NADP+  (cytosol)
   Genes: (H_akashiwo_Contig1084_3_1) or (H_akashiwo_Contig3_209_1) or (H_akashiwo_Contig447_3_1)

10. RXN-20344
   malonyl-CoA + dotriacontanoyl-CoA + H+ => 3-oxotetratriacontanoyl-CoA + CO2 + CoA  (cytosol)
   Genes: (H_akashiwo_Contig3667_1_1 and H_akashiwo_Contig568_4_1 and H_akashiwo_Contig568_5_1 and H_akashiwo_Contig65_35_1) or (H_akashiwo_Contig70_32_1) or (H_akashiwo_Contig742_2_1) or (H_akashiwo_Contig31_30_1) or (H_akashiwo_Contig312_18_1) or (H_akashiwo_Contig248_15_1) or (H_akashiwo_Contig568_4_1) or (H_akashiwo_Contig3667_1_1 and H_akashiwo_Contig568_5_1) or (H_akashiwo_Contig3667_1_1 and H_akashiwo_Contig568_4_1 and H_akashiwo_Contig568_5_1) or (H_akashiwo_Contig2468_1_1) or (H_akashiwo_Contig393_10_1)

11. RXN-20345
   3-oxotetratriacontanoyl-CoA + NADPH + H+ => NADP+ + (3R)-3-hydroxytetratriacontanoyl-CoA  (cytosol)
   Genes: (H_akashiwo_Contig135_9_1 and H_akashiwo_Contig220_6_1) or (H_akashiwo_Contig109_4_1)

12. RXN-20347
   trans-tetratriaconta-2-enoyl-CoA + NADPH + H+ => tetratriacontanoyl-CoA + NADP+  (cytosol)
   Genes: (H_akashiwo_Contig1084_3_1) or (H_akashiwo_Contig3_209_1) or (H_akashiwo_Contig447_3_1)

13. RXN-20348
   malonyl-CoA + tetratriacontanoyl-CoA + H+ => 3-oxohexatriacontanoyl-CoA + CO2 + CoA  (cytosol)
   Genes: (H_akashiwo_Contig248_15_1) or (H_akashiwo_Contig3667_1_1 and H_akashiwo_Contig568_4_1 and H_akashiwo_Contig568_5_1 and H_akashiwo_Contig65_35_1) or (H_akashiwo_Contig70_32_1) or (H_akashiwo_Contig742_2_1) or (H_akashiwo_Contig31_30_1) or (H_akashiwo_Contig312_18_1) or (H_akashiwo_Contig568_4_1) or (H_akashiwo_Contig3667_1_1 and H_akashiwo_Contig568_5_1) or (H_akashiwo_Contig3667_1_1 and H_akashiwo_Contig568_4_1 and H_akashiwo_Contig568_5_1) or (H_akashiwo_Contig2468_1_1) or (H_akashiwo_Contig393_10_1)

14. RXN-20349
   3-oxohexatriacontanoyl-CoA + NADPH + H+ => (3R)-3-hydroxyhexatriacontanoyl-CoA + NADP+  (cytosol)
   Genes: (H_akashiwo_Contig135_9_1 and H_akashiwo_Contig220_6_1) or (H_akashiwo_Contig109_4_1)

15. RXN-20351
   trans-hexatriaconta-2-enoyl-CoA + NADPH + H+ => hexatriacontanoyl-CoA + NADP+  (cytosol)
   Genes: (H_akashiwo_Contig1084_3_1) or (H_akashiwo_Contig3_209_1) or (H_akashiwo_Contig447_3_1)